Acetyl-CoA biosynthesis in Jeotgalicoccus halotolerans

Class: Metabolic intermediate biosynthesis. Proteins placed by automatic annotation (unreviewed entries).

Sub-pathway: acetyl-CoA from acetate
Step 1 of 2: acetate kinase (EC 2.7.2.1). Genes: ackA (DFR63_0474, A0A3E0B0E3)
  acetate + ATP = acetyl phosphate + ADP [RHEA:11352]
Step 2 of 2: phosphate acetyltransferase (EC 2.3.1.8). Genes: DFR63_1427 (A0A3E0AX58)
  acetyl-CoA + phosphate = acetyl phosphate + CoA [RHEA:19521]

Not placed at a step:
Other members. Genes: DFR63_0704 (A0A3E0B121)
